Pathway: Phenylalanine metabolism - Spongiibacter taiwanensis
KEGG pathway staw00360
Organism: Spongiibacter taiwanensis (Prokaryotes > Bacteria > other Gammaproteobacteria > Spongiibacter)
The steps and any description are KEGG's general ones. This genome's genes are matched to them by orthology.
Only part of this genome's gene assignments is listed here.
Class: Metabolism > Amino acid metabolism

Reactions:
trans-Cinnamate => cis-3-(3-Carboxyethenyl)-3,5-cyclohexadiene-1,2-diol. trans-Cinnamate + Oxygen + NADH + H+ <=> cis-3-(3-Carboxyethenyl)-3,5-cyclohexadiene-1,2-diol + NAD+ (R06783, EC 1.14.12.19). Catalysed by 3-phenylpropionate/trans-cinnamate dioxygenase ferredoxin reductase component: NCG89_15140.
2-(1,2-Epoxy-1,2-dihydrophenyl)acetyl-CoA <=> 2-Oxepin-2(3H)-ylideneacetyl-CoA (R09837, EC 5.3.3.18). Catalysed by 2-(1,2-epoxy-1,2-dihydrophenyl)acetyl-CoA isomerase: NCG89_07980, NCG89_13605, NCG89_15150, NCG89_15665.
3-Oxo-5,6-dehydrosuberyl-CoA => 5-Carboxy-2-pentenoyl-CoA. 3-Oxo-5,6-dehydrosuberyl-CoA + CoA <=> 5-Carboxy-2-pentenoyl-CoA + Acetyl-CoA (R09839, EC 2.3.1.223). Catalysed by 2-(1,2-epoxy-1,2-dihydrophenyl)acetyl-CoA isomerase: NCG89_07980, NCG89_13605, NCG89_15150, NCG89_15665.
5-Carboxy-2-pentenoyl-CoA => (3S)-3-Hydroxyadipyl-CoA. 5-Carboxy-2-pentenoyl-CoA + H2O <=> (3S)-3-Hydroxyadipyl-CoA (R06942, EC 4.2.1.17). Catalysed by enoyl-CoA hydratase: NCG89_13760.
(3S)-3-Hydroxyadipyl-CoA => 3-Oxoadipyl-CoA. (3S)-3-Hydroxyadipyl-CoA + NAD+ <=> 3-Oxoadipyl-CoA + NADH + H+ (R06941, EC 1.1.1.157). Catalysed by 3-hydroxybutyryl-CoA dehydrogenase: NCG89_13765.
Phenylpropanoate => cis-3-(Carboxy-ethyl)-3,5-cyclo-hexadiene-1,2-diol. Phenylpropanoate + Oxygen + NADH + H+ <=> cis-3-(Carboxy-ethyl)-3,5-cyclo-hexadiene-1,2-diol + NAD+ (R06782, EC 1.14.12.19). Catalysed by 3-phenylpropionate/trans-cinnamate dioxygenase ferredoxin reductase component: NCG89_15140.
Phenylpyruvate <=> L-Phenylalanine. L-Phenylalanine + 2-Oxoglutarate <=> Phenylpyruvate + L-Glutamate (R00694, EC 2.6.1.9). Catalysed by histidinol-phosphate aminotransferase: hisC (NCG89_05855), hisC (NCG89_16395).
2-Phenylacetamide => Phenylacetic acid. 2-Phenylacetamide + H2O <=> Phenylacetic acid + Ammonia (R02540, EC 3.5.1.4). Catalysed by amidase: NCG89_11615.
L-Phenylalanine => 2-Phenylacetamide. L-Phenylalanine + Oxygen <=> 2-Phenylacetamide + CO2 (R00698, EC 1.11.1.21). Catalysed by catalase-peroxidase: katG (NCG89_10105).
Phenylethyl alcohol <=> Phenylacetaldehyde. Phenylethyl alcohol + NAD+ <=> Phenylacetaldehyde + NADH + H+ (R02611, EC 1.1.1.90). Catalysed by aryl-alcohol dehydrogenase: NCG89_14365, NCG89_15655.
